Pathway: One carbon pool by folate - Vibrio fluvialis
KEGG pathway vfl00670
Organism: Vibrio fluvialis (Prokaryotes > Bacteria > other Gammaproteobacteria > Vibrio)
Derived from the reference map by orthology, which does not show that the pathway is active here.
Only part of this genome's gene assignments is listed here.
Class: Metabolism > Metabolism of cofactors and vitamins

C1-unit interconversion, prokaryotes (module M00140, complete in this genome):
(1) Tetrahydrofolate <=> 5,10-Methylenetetrahydrofolate. 5,10-Methylenetetrahydrofolate + Glycine + H2O <=> Tetrahydrofolate + L-Serine (R00945, EC 2.1.2.1). Catalysed by glycine hydroxymethyltransferase: glyA (AL536_01850), glyA (AL536_16475).
(2) 5,10-Methylenetetrahydrofolate <=> 5,10-Methenyltetrahydrofolate. 5,10-Methylenetetrahydrofolate + NADP+ <=> 5,10-Methenyltetrahydrofolate + NADPH (R01220, EC 1.5.1.5). Catalysed by methylenetetrahydrofolate dehydrogenase (NADP+) / methenyltetrahydrofolate cyclohydrolase: AL536_15680.
(3) 5,10-Methenyltetrahydrofolate <=> 10-Formyltetrahydrofolate. 5,10-Methenyltetrahydrofolate + H2O <=> 10-Formyltetrahydrofolate + H+ (R01655, EC 3.5.4.9). Catalysed by methylenetetrahydrofolate dehydrogenase (NADP+) / methenyltetrahydrofolate cyclohydrolase: AL536_15680.
(4) 10-Formyltetrahydrofolate <=> Tetrahydrofolate. Tetrahydrofolate + Formate + ATP <=> ADP + Orthophosphate + 10-Formyltetrahydrofolate (R00943, EC 6.3.4.3). Catalysed by formate--tetrahydrofolate ligase: AL536_03120.

Betaine biosynthesis, choline => betaine (module M00555, complete in this genome):
(1) Choline => Betaine aldehyde. Choline + Acceptor <=> Betaine aldehyde + Reduced acceptor (R01025, EC 1.1.99.1). Catalysed by choline dehydrogenase: betA (AL536_20520).
(2) Betaine aldehyde => Betaine. Betaine aldehyde + NAD+ + H2O <=> Betaine + NADH + 2 H+ (R02565, EC 1.2.1.8). Catalysed by betaine-aldehyde dehydrogenase: AL536_20525. Alternatively: Betaine aldehyde + NADP+ + H2O <=> Betaine + NADPH + 2 H+ (R02566, EC 1.2.1.8). Catalysed by betaine-aldehyde dehydrogenase: AL536_20525.

Further reactions:
L-Methionine => S-Adenosyl-L-methionine. Orthophosphate + Diphosphate + S-Adenosyl-L-methionine <=> ATP + L-Methionine + H2O (R00177, EC 2.5.1.6). Catalysed by S-adenosylmethionine synthetase: metK (AL536_18405).
5-Methyltetrahydrofolate <=> Tetrahydrofolate. 5-Methyltetrahydrofolate + L-Homocysteine <=> Tetrahydrofolate + L-Methionine (R00946, EC 2.1.1.13). Catalysed by 5-methyltetrahydrofolate--homocysteine methyltransferase: AL536_18845.
Tetrahydrofolate <=> 5,10-Methylenetetrahydrofolate. [Protein]-S8-aminomethyldihydrolipoyllysine + Tetrahydrofolate <=> Dihydrolipoylprotein + 5,10-Methylenetetrahydrofolate + Ammonia (R04125, EC 2.1.2.10). Catalysed by glycine cleavage system T protein (aminomethyltransferase): gcvT (AL536_01860).
5,10-Methylenetetrahydrofolate <=> Dihydrofolate. dUMP + 5,10-Methylenetetrahydrofolate <=> Dihydrofolate + dTMP (R02101, EC 2.1.1.45). Catalysed by thymidylate synthase: AL536_08655.
Dihydrofolate <=> Tetrahydrofolate. Tetrahydrofolate + NAD+ <=> Dihydrofolate + NADH + H+ (R00936, EC 1.5.1.3). Catalysed by dihydrofolate reductase: AL536_18605.
Dihydrofolate <=> Tetrahydrofolate. Tetrahydrofolate + NADP+ <=> Dihydrofolate + NADPH + H+ (R00939, EC 1.5.1.3). Catalysed by dihydrofolate reductase: AL536_18605.
5,10-Methylenetetrahydrofolate => 5-Methyltetrahydrofolate. 5-Methyltetrahydrofolate + NAD+ <=> 5,10-Methylenetetrahydrofolate + NADH + H+ (R07168, EC 1.5.1.54). Catalysed by methylenetetrahydrofolate reductase (NADH): metF (AL536_21565).
5,10-Methenyltetrahydrofolate => Folinic acid. Folinic acid <=> 5,10-Methenyltetrahydrofolate + H2O (R02300, EC 2.1.2.10). Catalysed by glycine cleavage system T protein (aminomethyltransferase): gcvT.
Folinic acid => 5,10-Methenyltetrahydrofolate. ATP + Folinic acid + H+ <=> ADP + Orthophosphate + 5,10-Methenyltetrahydrofolate (R02301, EC 6.3.3.2). Catalysed by 5-formyltetrahydrofolate cyclo-ligase: AL536_07900.
5,10-Methenyltetrahydrofolate => Tetrahydrofolate. 5'-Phosphoribosylglycinamide + 5,10-Methenyltetrahydrofolate + H2O <=> 5'-Phosphoribosyl-N-formylglycinamide + Tetrahydrofolate (R04326, EC 2.1.2.2). Catalysed by phosphoribosylglycinamide formyltransferase 1: AL536_09285.
10-Formyltetrahydrofolate => Tetrahydrofolate. 10-Formyltetrahydrofolate + H2O <=> Formate + Tetrahydrofolate (R00944, EC 3.5.1.10). Catalysed by formyltetrahydrofolate deformylase: purU (AL536_15765).
10-Formyltetrahydrofolate <=> Tetrahydrofolate. 10-Formyltetrahydrofolate + 5'-Phosphoribosylglycinamide <=> Tetrahydrofolate + 5'-Phosphoribosyl-N-formylglycinamide (R04325, EC 2.1.2.2). Catalysed by phosphoribosylglycinamide formyltransferase 1: AL536_09285.
10-Formyltetrahydrofolate <=> Tetrahydrofolate. 10-Formyltetrahydrofolate + 1-(5'-Phosphoribosyl)-5-amino-4-imidazolecarboxamide <=> Tetrahydrofolate + 1-(5'-Phosphoribosyl)-5-formamido-4-imidazolecarboxamide (R04560, EC 2.1.2.3). Catalysed by phosphoribosylaminoimidazolecarboxamide formyltransferase / IMP cyclohydrolase: purH (AL536_19480).
Folate => Tetrahydrofolate. Tetrahydrofolate + 2 NAD+ <=> Folate + 2 NADH + 2 H+ (R00937, EC 1.5.1.3). Catalysed by dihydrofolate reductase: AL536_18605.
Folate => Tetrahydrofolate. Tetrahydrofolate + 2 NADP+ <=> Folate + 2 NADPH + 2 H+ (R00940, EC 1.5.1.3). Catalysed by dihydrofolate reductase: AL536_18605.
Folate <=> Dihydrofolate. Dihydrofolate + NAD+ <=> Folate + NADH + H+ (R02235, EC 1.5.1.3). Catalysed by dihydrofolate reductase: AL536_18605.
Folate <=> Dihydrofolate. Dihydrofolate + NADP+ <=> Folate + NADPH + H+ (R02236, EC 1.5.1.3). Catalysed by dihydrofolate reductase: AL536_18605.

Other genes on the map:
gcvP (AL536_01840): glycine dehydrogenase (aminomethyl-transferring) [K00281; EC 1.4.4.2]
lpdA (AL536_08215): dihydrolipoyl dehydrogenase [K00382; EC 1.8.1.4]
gcvH (AL536_01845): glycine cleavage system H protein [K02437]

Modules complete in this genome:
C1-unit interconversion, prokaryotes (M00140)
Betaine biosynthesis, choline => betaine (M00555)
Glycine cleavage system (M00621)
